One subsystem of AGORA2 Megamonas hypermegale ART12 1, a genome-scale metabolic model of Megamonas hypermegale ART12 1, version 2.01: 11 reactions and 20 genes.
Reactions are grouped by the subsystem they have in other AGORA2 strains.

1. D-Fructose 1-Phosphate D-Glyceraldehyde-3-Phosphate-Lyase, EC 4.1.2.13
   D-Fructose 1-phosphate <=> Dihydroxyacetone phosphate + D-Glyceraldehyde  (cytoplasm)
   Genes: 657316.3.peg.1511 or 657316.3.peg.1785 or (657316.3.peg.2335 and 657316.3.peg.2336) or 657316.3.peg.407
   Rhea 30854; KEGG R02568; MetaNetX MNXR99460

2. Rhamnulose-1-phosphate aldolase, EC 4.1.2.19
   L-Rhamnulose 1-phosphate <=> Dihydroxyacetone phosphate + (S)-lactaldehyde  (cytoplasm)
   Genes: 657316.3.peg.2695
   MetaNetX MNXR84117

3. L-fucose isomerase, EC 5.3.1.25
   L-fucose <=> L-fuculose  (cytoplasm)
   Genes: 657316.3.peg.725 and 657316.3.peg.726
   MetaNetX MNXR2192

4. L-fuculokinase, EC 2.7.1.51
   ATP + L-fuculose => ADP + L-Fuculose 1-phosphate + H+  (cytoplasm)
   Genes: 657316.3.peg.723
   MetaNetX MNXR2193

5. Hexokinase (D-Fructose:ATP), EC 2.7.1.1, 2.7.1.4
   ATP + D-Fructose => ADP + D-Fructose 6-phosphate + H+  (cytoplasm)
   KEGG R00867; MetaNetX MNXR100614

6. mannitol-1-phosphate 5-dehydrogenase, EC 1.1.1.17
   D-Mannitol 1-phosphate + NAD+ <=> D-Fructose 6-phosphate + H+ + NADH  (cytoplasm)
   Genes: 657316.3.peg.2713
   MetaNetX MNXR83262

7. Mannose-6-Phosphate Isomerase, EC 5.3.1.8
   D-Mannose 6-phosphate <=> D-Fructose 6-phosphate  (cytoplasm)
   Genes: 657316.3.peg.2098
   KEGG R01819; MetaNetX MNXR101382

8. sorbitol-6-phosphate dehydrogenase, EC 1.1.1.140
   NAD+ + D-Sorbitol 6-phosphate <=> D-Fructose 6-phosphate + H+ + NADH  (cytoplasm)
   Genes: 657316.3.peg.1377 or 657316.3.peg.1775
   MetaNetX MNXR84172

9. Alpha-galactosidase (EC 3.2.1.22)
   H2O + mannotriose (beta-1,4) <=> D-Galactose + Melibiose  (cytoplasm)
   Genes: 657316.3.peg.1598 or (657316.3.peg.2601 and 657316.3.peg.2602) or 657316.3.peg.2688
   MetaNetX MNXR79744

10. Phosphomannomutase, EC 5.4.2.8
   D-Mannose 1-phosphate <=> D-Mannose 6-phosphate  (cytoplasm)
   Genes: 657316.3.peg.137 or 657316.3.peg.1537
   Rhea 11143; KEGG R01818; MetaNetX MNXR101729

11. rhamnulokinase, EC 2.7.1.5
   ATP + L-Rhamnulose => ADP + H+ + L-Rhamnulose 1-phosphate  (cytoplasm)
   Genes: 657316.3.peg.722
   MetaNetX MNXR4631

Genes: 657316.3.peg.1511, 657316.3.peg.1785, 657316.3.peg.2335, 657316.3.peg.2336, 657316.3.peg.407, 657316.3.peg.725, 657316.3.peg.726, 657316.3.peg.723, 657316.3.peg.2713, 657316.3.peg.2098, 657316.3.peg.1598, 657316.3.peg.2601, 657316.3.peg.2602, 657316.3.peg.2688, 657316.3.peg.137, 657316.3.peg.1537, 657316.3.peg.722, 657316.3.peg.2695, 657316.3.peg.1377, 657316.3.peg.1775

Subsystem: Fructose and mannose metabolism